Lipid metabolism > lipid trafficking > endoplasmic reticulum-plastid lipid transfer > phospholipid transverse translocation > ALA-ALIS flippase complex > regulatory component ALIS
Ananas comosus, MapMan bin assignment (PLAZA 5.0)

Identifier: 5.8.2.1.1.2
Parent bin: Lipid metabolism > lipid trafficking > endoplasmic reticulum-plastid lipid transfer > phospholipid transverse translocation > ALA-ALIS flippase complex

Genes assigned to this bin (7):
Aco005098 Aco011894 Aco013022 Aco027000 Aco030334 LOC109718345 LOC109725147
